Terpenoid biosynthesis in Fusarium tricinctum

Class: Secondary metabolite biosynthesis. Proteins placed by automatic annotation (unreviewed entries).

Member: 4-hydroxybenzoate polyprenyltransferase (EC 2.5.1.39). Genes: BKA59DRAFT_55307 (A0A8K0SB16)
  an all-trans-polyprenyl diphosphate + 4-hydroxybenzoate = a 4-hydroxy-3-(all-trans-polyprenyl)benzoate + diphosphate [RHEA:44504]
